A KEGG organism pathway
Organism: Halosimplex rubrum (Prokaryotes > Archaea > Methanobacteriota > Halosimplex)
Derived from the reference map by orthology, which does not show that the pathway is active here.

## Reaction sequence 1
Step 1: Lycopene => Dihydroisopentenyldehydrorhodopin. Dimethylallyl diphosphate + Lycopene + H2O <=> Dihydroisopentenyldehydrorhodopin + Diphosphate (R12285, EC 2.5.1.150). Catalysed by lycopene elongase/hydratase (dihydrobisanhydrobacterioruberin-forming): HZS55_20280.
Step 2: Dihydroisopentenyldehydrorhodopin => Isopentenyldehydrorhodopin. Dihydroisopentenyldehydrorhodopin + Acceptor <=> Isopentenyldehydrorhodopin + Reduced acceptor (R12708, EC 1.3.99.37). Catalysed by 1-hydroxy-2-isopentenylcarotenoid 3,4-desaturase: crtI (HZS55_20285).
Step 3: Isopentenyldehydrorhodopin => Dihydrobisanhydrobacterioruberin. Dimethylallyl diphosphate + Isopentenyldehydrorhodopin + H2O <=> Dihydrobisanhydrobacterioruberin + Diphosphate (R12286, EC 2.5.1.150). Catalysed by lycopene elongase/hydratase (dihydrobisanhydrobacterioruberin-forming): HZS55_20280.
Step 4: Dihydrobisanhydrobacterioruberin => Bisanhydrobacterioruberin. Dihydrobisanhydrobacterioruberin + Acceptor <=> Bisanhydrobacterioruberin + Reduced acceptor (R12709, EC 1.3.99.37). Catalysed by 1-hydroxy-2-isopentenylcarotenoid 3,4-desaturase: crtI.
Step 5: Bisanhydrobacterioruberin => Monoanhydrobacterioruberin. Monoanhydrobacterioruberin <=> Bisanhydrobacterioruberin + H2O (R12712, EC 4.2.1.161). Catalysed by bisanhydrobacterioruberin hydratase: HZS55_20275.
Step 6: Monoanhydrobacterioruberin => Bacterioruberin. Bacterioruberin <=> Monoanhydrobacterioruberin + H2O (R12711, EC 4.2.1.161). Catalysed by bisanhydrobacterioruberin hydratase: HZS55_20275.

## Reaction sequence 2 (genes listed for only part of it)
Step 1: Lycopene <=> gamma-Carotene (R05341, EC 5.5.1.19). Catalysed by lycopene beta-cyclase: HZS55_01690.
Step 2: gamma-Carotene <=> beta-Carotene (R03824, EC 5.5.1.19). Catalysed by lycopene beta-cyclase: HZS55_01690.
Step 3: beta-Carotene => beta-Cryptoxanthin. Reaction R07558. No gene is listed for this step.
Step 4: beta-Cryptoxanthin => Zeaxanthin. Reaction R07559. No gene is listed for this step.

## Further reactions
  Geranylgeranyl diphosphate => Prephytoene diphosphate. 2 Geranylgeranyl diphosphate <=> Diphosphate + Prephytoene diphosphate (R02065, EC 2.5.1.32). Catalysed by 15-cis-phytoene synthase: HZS55_07485.
  Prephytoene diphosphate => 15-cis-Phytoene. Prephytoene diphosphate <=> Diphosphate + 15-cis-Phytoene (R04218, EC 2.5.1.32). Catalysed by 15-cis-phytoene synthase: HZS55_07485.
  Prephytoene diphosphate => 15-cis-Phytoene. Prephytoene diphosphate <=> all-trans-Phytoene + Diphosphate (R07270, EC 2.5.1.32). Catalysed by 15-cis-phytoene synthase: HZS55_07485.

The pathway described above: Carotenoid biosynthesis - Halosimplex rubrum
KEGG pathway hrr00906
Class: Metabolism > Metabolism of terpenoids and polyketides

## Modules complete in this genome
  Bacterioruberin biosynthesis, archaea, lycopene => bacterioruberin (M01041)
